# Naphthalene degradation - Hirschia baltica
KEGG pathway hba00626
Organism: Hirschia baltica (Prokaryotes > Bacteria > Alphaproteobacteria > Hirschia)
Derived from the reference map by orthology, which does not show that the pathway is active here.
Class: Metabolism > Xenobiotics biodegradation and metabolism

Reactions:
  1-Hydroxymethylnaphthalene => 1-Naphthaldehyde. 1-Hydroxymethylnaphthalene + NAD+ <=> 1-Naphthaldehyde + NADH + H+ (R06917, EC 1.1.1.1). Catalysed by S-(hydroxymethyl)glutathione dehydrogenase / alcohol dehydrogenase: Hbal_2865.
  (2-Naphthyl)methanol => 2-Naphthaldehyde. (2-Naphthyl)methanol + NAD+ <=> 2-Naphthaldehyde + NADH + H+ (R06927, EC 1.1.1.1). Catalysed by S-(hydroxymethyl)glutathione dehydrogenase / alcohol dehydrogenase: Hbal_2865.
